# DNA replication - Anaerococcus obesiensis
KEGG pathway aob03030
Organism: Anaerococcus obesiensis (Prokaryotes > Bacteria > other Bacillota > Anaerococcus)
The steps and any description are KEGG's general ones. This genome's genes are matched to them by orthology.
Class: Genetic Information Processing > Replication and repair

A complex network of interacting proteins and enzymes is required for DNA replication. Generally, DNA replication follows a multistep enzymatic pathway. At the DNA replication fork, a DNA helicase (DnaB or MCM complex) precedes the DNA synthetic machinery and unwinds the duplex parental DNA in cooperation with the SSB or RPA. On the leading strand, replication occurs continuously in a 5 to 3 direction, whereas on the lagging strand, DNA replication occurs discontinuously by synthesis and joining of short Okazaki fragments. In prokaryotes, the leading strand replication apparatus consists of a DNA polymerase (pol III core), a sliding clamp (beta), and a clamp loader (gamma delta complex). The DNA primase (DnaG) is needed to form RNA primers. Normally, during replication of the lagging-strand DNA template, an RNA primer is removed either by an RNase H or by the 5 to 3 exonuclease activity of DNA pol I, and the DNA ligase joins the Okazaki fragments. In eukaryotes, three DNA polymerases (alpha, delta, and epsilon) have been identified. DNA primase forms a permanent complex with DNA polymerase alpha. PCNA and RFC function as a clamp and a clamp loader. FEN 1 and RNase H1 remove the RNA from the Okazaki fragments and DNA ligase I joins the DNA.

Genes:
* I6H46_07000: DNA polymerase III subunit alpha [K02337; EC 2.7.7.7]
* I6H46_05690: PolC-type DNA polymerase III [K03763; EC 2.7.7.7]
* dnaX (I6H46_08765): DNA polymerase III subunit gamma/tau [K02343; EC 2.7.7.7]
* I6H46_08830: DNA polymerase III subunit delta' [K02341; EC 2.7.7.7]
* I6H46_09345: DNA polymerase III subunit delta [K02340; EC 2.7.7.7]
* dnaN (I6H46_02890): DNA polymerase III subunit beta [K02338; EC 2.7.7.7]
* dnaB (I6H46_00190): replicative DNA helicase [K02314; EC 5.6.2.3]
* I6H46_08890: DNA primase [K02316; EC 2.7.7.101]
* I6H46_00695: single-stranded DNA-binding protein [K03111]
* I6H46_00310: ribonuclease HII [K03470; EC 3.1.26.4]
* ligA (I6H46_08355): NAD-dependent DNA ligase LigA [K01972; EC 6.5.1.2]
